N(7)-methylguanine-tRNA biosynthesis in Indolivaga alginatilytica

Class: tRNA modification. Proteins placed by automatic annotation (unreviewed entries).

Member: tRNA (guanine(46)-N(7))-methyltransferase (EC 2.1.1.33). Genes: trmB (CLV62_103227, A0A2V3PV37)
  guanosine(46) in tRNA + S-adenosyl-L-methionine = N(7)-methylguanosine(46) in tRNA + S-adenosyl-L-homocysteine [RHEA:42708]
